A KEGG organism pathway
Organism: Euwallacea fornicatus (polyphagous shot-hole borer) (Eukaryotes > Animals > Insects > Coleoptera)
The steps and any description are KEGG's general ones. This genome's genes are matched to them by orthology.
Only part of this genome's gene assignments is listed here.

Reaction sequence 1 (genes listed for only part of it)
1. L-Tyrosine => 3,4-Dihydroxy-L-phenylalanine. L-Tyrosine + Oxygen <=> 3,4-Dihydroxy-L-phenylalanine + H2O (R00731, EC 1.14.18.1). Catalysed by tyrosinase: PPO2 (136348910). Alternatively: Tetrahydrobiopterin + L-Tyrosine + Oxygen <=> 3,4-Dihydroxy-L-phenylalanine + Dihydrobiopterin + H2O (R01815, EC 1.14.16.2). Catalysed by tyrosine 3-monooxygenase: ple (136339017).
2. 3,4-Dihydroxy-L-phenylalanine => Dopamine. 3,4-Dihydroxy-L-phenylalanine <=> Dopamine + CO2 (R02080, EC 4.1.1.28). Catalysed by aromatic-L-amino-acid/L-tryptophan decarboxylase: 136347010.
3. Dopamine => L-Noradrenaline. Dopamine + 2 Ascorbate + Oxygen <=> L-Noradrenaline + 2 Monodehydroascorbate + H2O (R02535, EC 1.14.17.1). Catalysed by dopamine beta-monooxygenase: Tbh (136340088).
4. L-Noradrenaline => L-Adrenaline. Reaction R02533.

Reaction sequence 2 (genes listed for only part of it)
1. L-Tyrosine <=> 3-(4-Hydroxyphenyl)pyruvate. L-Tyrosine + 2-Oxoglutarate <=> 3-(4-Hydroxyphenyl)pyruvate + L-Glutamate (R00734, EC 2.6.1.1, 2.6.1.5). Catalysed by tyrosine aminotransferase: Tat (136341141); aspartate aminotransferase, cytoplasmic: Got1 (136342205); aspartate aminotransferase, mitochondrial: Got2 (136340789).
2. 3-(4-Hydroxyphenyl)pyruvate => Homogentisate. Reaction R02521.
3. Homogentisate => 4-Maleylacetoacetate. Homogentisate + Oxygen <=> 4-Maleylacetoacetate (R02519, EC 1.13.11.5). Catalysed by homogentisate 1,2-dioxygenase: hgo (136340034).
4. 4-Maleylacetoacetate <=> 4-Fumarylacetoacetate (R03181, EC 5.2.1.2). Catalysed by maleylacetoacetate isomerase: 136341487.
5. 4-Fumarylacetoacetate => Acetoacetate + Fumarate. Acetoacetate + Fumarate <=> 4-Fumarylacetoacetate + H2O (R01364, EC 3.7.1.2). Catalysed by fumarylacetoacetase: Faa (136346853).

Further reactions
  3,4-Dihydroxyphenylacetaldehyde => 3,4-Dihydroxyphenylacetate. 3,4-Dihydroxyphenylacetaldehyde + NAD+ + H2O <=> 3,4-Dihydroxyphenylacetate + NADH + H+ (R03300, EC 1.2.1.5). Catalysed by aldehyde dehydrogenase (NAD(P)+): 136347218.
  3,4-Dihydroxyphenylacetaldehyde => 3,4-Dihydroxyphenylacetate. 3,4-Dihydroxyphenylacetaldehyde + NADP+ + H2O <=> 3,4-Dihydroxyphenylacetate + NADPH + H+ (R03302, EC 1.2.1.5). Catalysed by aldehyde dehydrogenase (NAD(P)+): 136347218.
  L-Dopachrome <=> 5,6-Dihydroxyindole-2-carboxylate (R03673, EC 5.3.3.12). Catalysed by dopachrome tautomerase: Y-f (136347345).
  5,6-Dihydroxyindole => Indole-5,6-quinone. 2 5,6-Dihydroxyindole + Oxygen <=> 2 Indole-5,6-quinone + 2 H2O (R04884, EC 1.14.18.1). Catalysed by tyrosinase: PPO2.
  L-Tyrosine => Tyramine. L-Tyrosine <=> Tyramine + CO2 (R00736, EC 4.1.1.28). Catalysed by aromatic-L-amino-acid/L-tryptophan decarboxylase: 136347010.
  4-Hydroxyphenylacetaldehyde <=> 4-Hydroxyphenylacetate. 4-Hydroxyphenylacetaldehyde + NAD+ + H2O <=> 4-Hydroxyphenylacetate + NADH + H+ (R02695, EC 1.2.1.5). Catalysed by aldehyde dehydrogenase (NAD(P)+): 136347218.
  3-Fumarylpyruvate => Pyruvate + Fumarate. 3-Fumarylpyruvate + H2O <=> Fumarate + Pyruvate (R01085, EC 3.7.1.5). Catalysed by acylpyruvate hydrolase: 136342946.
  4-Hydroxyphenylacetaldehyde <=> 4-Hydroxyphenylacetate. 4-Hydroxyphenylacetaldehyde + NADP+ + H2O <=> 4-Hydroxyphenylacetate + NADPH + H+ (R02697, EC 1.2.1.5). Catalysed by aldehyde dehydrogenase (NAD(P)+): 136347218.
  L-Tyrosine => Dopaquinone. 3,4-Dihydroxy-L-phenylalanine + L-Tyrosine + Oxygen <=> Dopaquinone + 3,4-Dihydroxy-L-phenylalanine + H2O (R02078, EC 1.14.18.1). Catalysed by tyrosinase: PPO2.
  3-(4-Hydroxyphenyl)pyruvate <=> 2-Hydroxy-3-(4-hydroxyphenyl)propenoate (R03342, EC 5.3.2.1). Catalysed by phenylpyruvate tautomerase: 136344853.
  3-Methoxy-4-hydroxyphenylacetaldehyde => Homovanillate. 3-Methoxy-4-hydroxyphenylacetaldehyde + NAD+ + H2O <=> Homovanillate + NADH + H+ (R04888, EC 1.2.1.5). Catalysed by aldehyde dehydrogenase (NAD(P)+): 136347218.
  3-Methoxy-4-hydroxyphenylacetaldehyde => Homovanillate. 3-Methoxy-4-hydroxyphenylacetaldehyde + NADP+ + H2O <=> Homovanillate + NADPH + H+ (R04889, EC 1.2.1.5). Catalysed by aldehyde dehydrogenase (NAD(P)+): 136347218.
  3,4-Dihydroxymandelaldehyde <=> 3,4-Dihydroxymandelate. 3,4-Dihydroxymandelaldehyde + NAD+ + H2O <=> 3,4-Dihydroxymandelate + NADH + H+ (R04882, EC 1.2.1.5). Catalysed by aldehyde dehydrogenase (NAD(P)+): 136347218.
  3,4-Dihydroxymandelaldehyde <=> 3,4-Dihydroxymandelate. 3,4-Dihydroxymandelaldehyde + NADP+ + H2O <=> 3,4-Dihydroxymandelate + NADPH + H+ (R04883, EC 1.2.1.5). Catalysed by aldehyde dehydrogenase (NAD(P)+): 136347218.
  3-Methoxy-4-hydroxyphenylglycolaldehyde => 3-Methoxy-4-hydroxymandelate. 3-Methoxy-4-hydroxyphenylglycolaldehyde + NAD+ + H2O <=> 3-Methoxy-4-hydroxymandelate + NADH + H+ (R04891, EC 1.2.1.5). Catalysed by aldehyde dehydrogenase (NAD(P)+): 136347218.
  3-Methoxy-4-hydroxyphenylglycolaldehyde => 3-Methoxy-4-hydroxymandelate. 3-Methoxy-4-hydroxyphenylglycolaldehyde + NADP+ + H2O <=> 3-Methoxy-4-hydroxymandelate + NADPH + H+ (R04892, EC 1.2.1.5). Catalysed by aldehyde dehydrogenase (NAD(P)+): 136347218.
  3,4-Dihydroxyphenylethyleneglycol <=> 3,4-Dihydroxymandelaldehyde. 3,4-Dihydroxyphenylethyleneglycol + NAD+ <=> 3,4-Dihydroxymandelaldehyde + NADH + H+ (R04880, EC 1.1.1.1). Catalysed by S-(hydroxymethyl)glutathione dehydrogenase / alcohol dehydrogenase: Fdh (136345350).

Other genes on the map
  Tdc2 (136342918): tyrosine decarboxylase [K22329; EC 4.1.1.25]
  Tdc1 (136342938): tyrosine decarboxylase [K22329; EC 4.1.1.25]

Name of this pathway: Tyrosine metabolism - Euwallacea fornicatus (polyphagous shot-hole borer)
KEGG pathway efor00350
Class: Metabolism > Amino acid metabolism
